Organism: Oryza sativa ssp. japonica
Source: MapMan bin assignment (PLAZA 5.0)

Genes assigned to this bin (3):
- LOC4327472 (probable mannose-1-phosphate guanylyltransferase 2)
- LOC4332373 (probable mannose-1-phosphate guanylyltransferase 1)
- LOC4345021 (probable mannose-1-phosphate guanylyltransferase 3)

MapMan bin: Carbohydrate metabolism > nucleotide sugar biosynthesis > GDP-D-mannose biosynthesis > GDP-D-mannose pyrophosphorylase (VTC1)
Identifier: 3.13.1.1
Parent bin: Carbohydrate metabolism > nucleotide sugar biosynthesis > GDP-D-mannose biosynthesis
